chitin degradation III (carnivorous plants)

Organism: Oropetium thomaeum
Source: OthomaeumCyc enzyme list, placed on PMN pathways by enzyme name (computationally predicted pathway/genome database)

Reaction steps:
1. chitin + H2O => 2 chitodextrin (EC 3.2.1.14; 3.2.1.14-RXN)
   enzyme: endochitinase, encoded by Oropetium_20150105_02702, Oropetium_20150105_22655, Oropetium_20150105_00032, Oropetium_20150105_24482, Oropetium_20150105_24483, Oropetium_20150105_24433, Oropetium_20150105_22954, Oropetium_20150105_12870, Oropetium_20150105_12869, Oropetium_20150105_08843, Oropetium_20150105_11980, Oropetium_20150105_20920, Oropetium_20150105_28298, Oropetium_20150105_15473, Oropetium_20150105_21767, Oropetium_20150105_05150, Oropetium_20150105_05146, Oropetium_20150105_05147, Oropetium_20150105_16426, Oropetium_20150105_11714, Oropetium_20150105_12729, Oropetium_20150105_12728, Oropetium_20150105_12731, Oropetium_20150105_23813, Oropetium_20150105_25178, Oropetium_20150105_27153

Genes (26): Oropetium_20150105_02702, Oropetium_20150105_22655, Oropetium_20150105_00032, Oropetium_20150105_24482, Oropetium_20150105_24483, Oropetium_20150105_24433, Oropetium_20150105_22954, Oropetium_20150105_12870, Oropetium_20150105_12869, Oropetium_20150105_08843, Oropetium_20150105_11980, Oropetium_20150105_20920, Oropetium_20150105_28298, Oropetium_20150105_15473, Oropetium_20150105_21767, Oropetium_20150105_05150, Oropetium_20150105_05146, Oropetium_20150105_05147, Oropetium_20150105_16426, Oropetium_20150105_11714, Oropetium_20150105_12729, Oropetium_20150105_12728, Oropetium_20150105_12731, Oropetium_20150105_23813, Oropetium_20150105_25178, Oropetium_20150105_27153

Identifier: PWY-6814
Pathway class: Chitin Degradation
Evidence in the reference record: computational

Summary (from the reference record of this pathway):
A few plants have specialized their physiology to consume and digest insects as a source of nutrients [PMID 20009546]. There are several species of such carnivorous plants, Nepenthes popularly known as the pitcher plant is one such plant. The pitchers are specialized morphological adaptations geared to trap, retain and digest insects [PMID 21135573]. The pitcher contains fluids rich in digestive enzymes and is highly acidic. Studies have shown that, when a prey is trapped, the pH in the picther fluid drops. This is considered a significant step for digestion and absorption of prey-derived nutrients. The lowering of pH or acidification is brought about by proton-pumps. In this study [PMID 11525511], three kinds of pumps were identified which are spatially distributed in the pitchers. Plasma-membrane (PM) H+-ATPase gene, NaPHA3, was considerably higher in the pitchers followed by the putative vacuolar H+-ATPase gene, NaVHA1, or the putative vacuolar H+-pyrophosphatase gene, NaV-HP1. Expression analysis showed that PM H+-ATPase gene, Na-PHA1, was seen in the head cells of digestive glands in the lower part of pitchers, where proton extrusion may occur [PMID 11525511]. Several other enzymes are reported in the pitcher fluids such as beta-D-xylosidase, beta-1,3-glucanase and chitinases. The exact sequence of biochemical digestion of prey is yet to be elucidated, here we have shown a metabolic cluster of reactions that have been characterized so far: a) proton pumps, and b) chitinases from pitchers of Nepenthes [PMID 18183948]. The chitinases are essential for the degradation of the hard chitin exteriors of the insect preys.
